Peptidoglycan recycling in Oceanomicrobium pacificus

Class: Cell wall biogenesis. Proteins placed by automatic annotation (unreviewed entries).

Member: anhydro-N-acetylmuramic acid kinase (EC 2.7.1.170). Genes: anmK (GSH16_10450, A0A6B0U4L0)
  1,6-anhydro-N-acetyl-beta-muramate + ATP + H2O = N-acetyl-D-muramate 6-phosphate + ADP + H(+) [RHEA:24952]
